Pathway: Alanine, aspartate and glutamate metabolism - Ligilactobacillus murinus
KEGG pathway lmur00250
Organism: Ligilactobacillus murinus (Prokaryotes > Bacteria > Bacilli > Ligilactobacillus)
Genes are placed on KEGG's reference pathway by orthology. The organism may not use every step.
Class: Metabolism > Amino acid metabolism

Reactions
  L-Glutamate <=> Ammonia + 2-Oxoglutarate. L-Glutamate + NADP+ + H2O <=> 2-Oxoglutarate + Ammonia + NADPH + H+ (R00248, EC 1.4.1.4). Catalysed by glutamate dehydrogenase (NADP+): CPS94_06545.
  L-Glutamate => L-Glutamine. ATP + L-Glutamate + Ammonia <=> ADP + Orthophosphate + L-Glutamine (R00253, EC 6.3.1.2). Catalysed by glutamine synthetase: glnA (CPS94_04300).
  L-Glutamine => Ammonia + L-Glutamate. L-Glutamine + H2O <=> L-Glutamate + Ammonia (R00256, EC 3.5.1.2, 6.3.5.5). Catalysed by carbamoyl-phosphate synthase large subunit: CPS94_03560; carbamoyl-phosphate synthase small subunit: CPS94_03565; phosphoribosylformylglycinamidine synthase subunit PurQ / glutaminase: CPS94_02115.
  L-Glutamine => Carbamoyl phosphate. 2 ATP + L-Glutamine + HCO3- + H2O <=> 2 ADP + Orthophosphate + L-Glutamate + Carbamoyl phosphate (R00575, EC 6.3.5.5). Catalysed by carbamoyl-phosphate synthase large subunit: CPS94_03560; carbamoyl-phosphate synthase small subunit: CPS94_03565.
  L-Glutamine => D-Glucosamine 6-phosphate. L-Glutamine + D-Fructose 6-phosphate <=> L-Glutamate + D-Glucosamine 6-phosphate (R00768, EC 2.6.1.16). Catalysed by glutamine---fructose-6-phosphate transaminase (isomerizing): glmS (CPS94_10920).
  L-Glutamine => 5-Phosphoribosylamine. 5-Phosphoribosylamine + Diphosphate + L-Glutamate <=> L-Glutamine + 5-Phospho-alpha-D-ribose 1-diphosphate + H2O (R01072, EC 2.4.2.14). Catalysed by amidophosphoribosyltransferase: CPS94_02125.
  L-Aspartate => L-Asparagine. ATP + L-Aspartate + Ammonia <=> AMP + Diphosphate + L-Asparagine (R00483, EC 6.3.1.1). Catalysed by aspartate--ammonia ligase: CPS94_01235.
  L-Asparagine => L-Aspartate. L-Asparagine + H2O <=> L-Aspartate + Ammonia (R00485, EC 3.5.1.1). Catalysed by L-asparaginase: CPS94_01400.
  L-Aspartate <=> D-Aspartate (R00491, EC 5.1.1.13). Catalysed by aspartate racemase: CPS94_09055.
  L-Aspartate <=> L-Asparagine. ATP + L-Aspartate + L-Glutamine + H2O <=> AMP + Diphosphate + L-Asparagine + L-Glutamate (R00578, EC 6.3.5.4). Catalysed by asparagine synthase (glutamine-hydrolysing): asnB (CPS94_08985).
  L-Aspartate => N6-(1,2-Dicarboxyethyl)-AMP. GTP + IMP + L-Aspartate <=> GDP + Orthophosphate + N6-(1,2-Dicarboxyethyl)-AMP (R01135, EC 6.3.4.4). Catalysed by adenylosuccinate synthase: CPS94_09170.
  N6-(1,2-Dicarboxyethyl)-AMP => Fumarate. N6-(1,2-Dicarboxyethyl)-AMP <=> Fumarate + AMP (R01083, EC 4.3.2.2). Catalysed by adenylosuccinate lyase: CPS94_02100.
  L-Aspartate => N-Carbamoyl-L-aspartate. Carbamoyl phosphate + L-Aspartate <=> Orthophosphate + N-Carbamoyl-L-aspartate (R01397, EC 2.1.3.2). Catalysed by aspartate carbamoyltransferase catalytic subunit: CPS94_03575.
  L-Aspartate => N-(L-Arginino)succinate. ATP + L-Citrulline + L-Aspartate <=> AMP + Diphosphate + N-(L-Arginino)succinate (R01954, EC 6.3.4.5). Catalysed by argininosuccinate synthase: CPS94_00785.
  N-(L-Arginino)succinate => Fumarate. N-(L-Arginino)succinate <=> Fumarate + L-Arginine (R01086, EC 4.3.2.1). Catalysed by argininosuccinate lyase: argH (CPS94_00780).

Compounds on the reference map, across all species
Ammonia; Pyruvate; L-Glutamate; 2-Oxoglutarate; Oxaloacetate; L-Alanine; Succinate; L-Aspartate; L-Glutamine; Fumarate; L-Asparagine; Citrate; Carbamoyl phosphate; Succinate semialdehyde; 4-Aminobutanoate; D-Glucosamine 6-phosphate; D-Aspartate; N-Carbamoyl-L-aspartate; 2-Oxoglutaramate; N-Acetyl-L-aspartate; 2-Oxosuccinamate; 5-Phosphoribosylamine; N-(L-Arginino)succinate; N6-(1,2-Dicarboxyethyl)-AMP; (S)-1-Pyrroline-5-carboxylate; N-Acetylaspartylglutamate; beta-Citryl-L-glutamate; N-Acetylaspartylglutamylglutamate

Related pathways
  Glycolysis / Gluconeogenesis; Citrate cycle (TCA cycle); Arginine biosynthesis; Purine metabolism; Pyrimidine metabolism; Glycine, serine and threonine metabolism; Monobactam biosynthesis; Lysine biosynthesis; Arginine and proline metabolism; Cyanoamino acid metabolism; D-Amino acid metabolism; Glutathione metabolism; Amino sugar and nucleotide sugar metabolism; Pyruvate metabolism; Glyoxylate and dicarboxylate metabolism; Butanoate metabolism; C5-Branched dibasic acid metabolism; Nicotinate and nicotinamide metabolism; Pantothenate and CoA biosynthesis; Porphyrin metabolism; Nitrogen metabolism
